Organism: Qipengyuania flava 21-3, genome GCF_008932225.1 (Alphaproteobacteria); 2 of 3 orthologous groups of one pathway present.

- LipA, Lipoate synthase (COG0320; EC 2.8.1.8): D0Y83_RS11070 (WP_067500550.1, 313 aa)
  [[Fe-S] cluster scaffold protein carrying a second [4Fe-4S](2+) cluster] + N(6)-octanoyl-L-lysyl-[protein] + 2 oxidized [2Fe-2S]-[ferredoxin] + 2 S-adenosyl-L-methionine + 4 H(+) = [[Fe-S] cluster scaffold protein] + N(6)-[(R)-dihydrolipoyl]-L-lysyl-[protein] + 4 Fe(3+) + 2 hydrogen sulfide + 2 5'-deoxyadenosine + 2 L-methionine + 2 reduced [2Fe-2S]-[ferredoxin]
- LipB, Lipoate-protein ligase B (COG0321; EC 2.3.1.181): D0Y83_RS06265 (WP_067674283.1, 223 aa)
  octanoyl-[ACP] + L-lysyl-[protein] = N(6)-octanoyl-L-lysyl-[protein] + holo-[ACP] + H(+)
Not found in this genome: LplA (COG0095)

Pathway or system: Lipoate biosynthesis.
